Phenylalanine metabolism - Peteryoungia desertarenae
KEGG pathway pdes00360
Organism: Peteryoungia desertarenae (Prokaryotes > Bacteria > Alphaproteobacteria > Peteryoungia)
Projected from a reference pathway through KEGG orthologs, so not all of it need apply to this organism.
Only part of this genome's gene assignments is listed here.
Class: Metabolism > Amino acid metabolism

Reactions
trans-Cinnamate => cis-3-(3-Carboxyethenyl)-3,5-cyclohexadiene-1,2-diol. trans-Cinnamate + Oxygen + NADH + H+ <=> cis-3-(3-Carboxyethenyl)-3,5-cyclohexadiene-1,2-diol + NAD+ (R06783, EC 1.14.12.19). Catalysed by 3-phenylpropionate/trans-cinnamate dioxygenase ferredoxin reductase component: FE840_010460, FE840_019565.
5-Carboxy-2-pentenoyl-CoA => (3S)-3-Hydroxyadipyl-CoA. 5-Carboxy-2-pentenoyl-CoA + H2O <=> (3S)-3-Hydroxyadipyl-CoA (R06942, EC 4.2.1.17). Catalysed by enoyl-CoA hydratase: FE840_006275.
(3S)-3-Hydroxyadipyl-CoA => 3-Oxoadipyl-CoA. (3S)-3-Hydroxyadipyl-CoA + NAD+ <=> 3-Oxoadipyl-CoA + NADH + H+ (R06941, EC 1.1.1.157). Catalysed by 3-hydroxybutyryl-CoA dehydrogenase: FE840_002830.
Phenylpropanoate => cis-3-(Carboxy-ethyl)-3,5-cyclo-hexadiene-1,2-diol. Phenylpropanoate + Oxygen + NADH + H+ <=> cis-3-(Carboxy-ethyl)-3,5-cyclo-hexadiene-1,2-diol + NAD+ (R06782, EC 1.14.12.19). Catalysed by 3-phenylpropionate/trans-cinnamate dioxygenase ferredoxin reductase component: FE840_010460, FE840_019565.
Phenylpyruvate <=> L-Phenylalanine. L-Phenylalanine + 2-Oxoglutarate <=> Phenylpyruvate + L-Glutamate (R00694, EC 2.6.1.1, 2.6.1.57, 2.6.1.9). Catalysed by aspartate aminotransferase: FE840_016070; histidinol-phosphate aminotransferase: FE840_002945, FE840_010445; aromatic-amino-acid transaminase: FE840_018070.
Phenylpyruvate => 2-Hydroxyphenylacetate. Phenylpyruvate + Oxygen <=> 2-Hydroxyphenylacetate + CO2 (R01372, EC 1.13.11.27). Catalysed by 4-hydroxyphenylpyruvate dioxygenase: hppD (FE840_020460).
D-Phenylalanine <=> Phenylpyruvate. D-Phenylalanine + 2-Oxoglutarate <=> Phenylpyruvate + D-Glutamate (R01582, EC 2.6.1.21). Catalysed by D-alanine transaminase: FE840_013190.
2-Phenylacetamide => Phenylacetic acid. 2-Phenylacetamide + H2O <=> Phenylacetic acid + Ammonia (R02540, EC 3.5.1.4). Catalysed by amidase: FE840_010430, FE840_015975, FE840_019120.
L-Phenylalanine => 2-Phenylacetamide. L-Phenylalanine + Oxygen <=> 2-Phenylacetamide + CO2 (R00698, EC 1.11.1.21). Catalysed by catalase-peroxidase: katG (FE840_001475).
L-Phenylalanine => L-Tyrosine. Tetrahydrobiopterin + L-Phenylalanine + Oxygen <=> Dihydrobiopterin + L-Tyrosine + H2O (R01795, EC 1.14.16.1). Catalysed by phenylalanine-4-hydroxylase: phhA (FE840_002520).
